A KEGG organism pathway
Organism: Fictibacillus arsenicus (Prokaryotes > Bacteria > Bacilli > Fictibacillus)
The steps and any description are KEGG's general ones. This genome's genes are matched to them by orthology.

## Interactions and regulation (reference wiring, genes placed by orthology)
- Orthophosphate is linked to the complex of ABE41_012890 [pstB] + ABE41_012895 [pstA] + ABE41_012900 [pstC] + ABE41_012905 [pstS] (relation type not given).
- L-Glutamine is linked to the complex of ABE41_003775 [glnQ] + ABE41_014205 [glnP] + ABE41_014210 [glnH] (relation type not given).
- Orthophosphoric monoester is linked to the complex of ABE41_010510 [phnC] + ABE41_010505 [phnE] + ABE41_010500 [phnD] (relation type not given).
- Alkanesulfonate is linked to the complex of ABE41_004570 [ssuB] + ABE41_004565 [ssuC] + ABE41_004560 [ssuA] (relation type not given).
- Molybdate is linked to the complex of ABE41_013470 [modB] + ABE41_013475 [modA] (relation type not given).
- L-Cystine is linked to the complex of ABE41_003505 [tcyB] + ABE41_003510 [tcyA] (relation type not given).
- L-Arginine/L-Lysine/L-Histidine is linked to the complex of ABE41_012425 [artP] + ABE41_012420 [artQ] + ABE41_012415 [artR] (relation type not given).
- Maltose/Maltodextrin is linked to ABE41_003515 [msmX] (relation type not given).
- Betaine/Choline/L-Proline is linked to the complex of ABE41_003765 [opuA] + ABE41_003770 [opuC] (relation type not given).
- Galactose oligosaccharide/Cyclomaltodextrin/Maltodextrin is linked to the complex of ABE41_003515 [msmX] + ABE41_008340 [ganQ] + ABE41_008335 [ganP] + ABE41_008330 [cycB] (relation type not given).
- L-Valine/L-Leucine/L-Isoleucine is linked to the complex of ABE41_002325 [livF] + ABE41_002320 [livG] + ABE41_002315 [livM] + ABE41_002310 [livH] + ABE41_002305 [livK] (relation type not given).
- Melibiose/Raffinose/Isomaltotriose is linked to ABE41_003515 [msmX] (relation type not given).
- Mannitol/D-Sorbitol is linked to ABE41_003515 [msmX] (relation type not given).
- D-Methionine is linked to the complex of ABE41_000055 [metN]/ABE41_015745 [metN]/ABE41_018865 [metN] + ABE41_000060 [metI]/ABE41_015740 [metI]/ABE41_018860 [metI] + ABE41_000065 [metQ] group (ABE41_000065 [metQ], ABE41_015735 [metQ], ABE41_018855 [metQ], ABE41_020085 [metQ]) (relation type not given).
- Sucrose/Maltose/alpha,alpha-Trehalose is linked to ABE41_003515 [msmX] (relation type not given).
- Oligopeptide is linked to the complex of ABE41_008525 [oppF] + ABE41_008520 [oppD] + ABE41_008515 [oppC] + ABE41_008510 [oppB] + ABE41_008505 [oppA] (relation type not given).
- alpha,alpha-Trehalose/Maltose is linked to the complex of ABE41_003795 [thuG] + ABE41_003790 [thuF] + ABE41_003785 [thuE] (relation type not given).
- Cellobiose is linked to ABE41_003515 [msmX] (relation type not given).
- Chitobiose is linked to the complex of ABE41_017445 [chiG] + ABE41_017450 [chiF] + ABE41_017455 [chiE] (relation type not given).
- alpha-1,5-L-Arabinobiose/alpha-1,5-L-Arabinotriose/alpha-1,5-L-Arabinotetraose is linked to ABE41_003515 [msmX] (relation type not given).
- Chitobiose is linked to ABE41_003515 [msmX] (relation type not given).
- Manganese is linked to the complex of ABE41_013030 [mntA] + ABE41_013025 [mntB] + ABE41_013020 [mntC] (relation type not given).
- D-Glucose/D-Mannose is linked to ABE41_003515 [msmX] (relation type not given).
- Adenosine/Inosine/Uridine is linked to the complex of ABE41_010020 [bmpA] + ABE41_010035 [nupC] + ABE41_010025 [nupA] + ABE41_010030 [nupB] (relation type not given).
- Zinc cation is linked to the complex of ABE41_013010 [znuC] + ABE41_013005 [znuB] + ABE41_007870 [znuA] (relation type not given).
- AI-2/D-Ribose/D-Xylose is linked to the complex of ABE41_019240 [rbsA] + rbsC + ABE41_019250 [rbsB] (relation type not given).
- Biotin is linked to ABE41_007370 [bioY]/ABE41_018530 [bioY] (relation type not given).
- Biotin is linked to the complex of ABE41_000780 [ecfT]/ABE41_011115 [ecfT] + ABE41_000770 [ecfA1] + ABE41_007370 [bioY]/ABE41_018530 [bioY] + ABE41_000775 [ecfA2] (relation type not given).
- sn-Glycerol 3-phosphate is linked to the complex of ABE41_019775 [ugpE] + ABE41_019770 [ugpA] + ABE41_019765 [ugpB] (relation type not given).

## Genes
- ABE41_004560: ABC transporter substrate-binding protein [K15553]
- ABE41_004565: ABC transporter permease [K15554]
- ABE41_004570: nitrate/sulfonate/bicarbonate ABC transporter ATP-binding protein [K15555; EC 7.6.2.14]
- ABE41_013475: molybdate ABC transporter substrate-binding protein [K02020]
- ABE41_013470: molybdenum ABC transporter permease subunit [K02018]
- ABE41_003770: glycine/betaine ABC transporter [K05845]
- ABE41_003765: glycine/betaine ABC transporter ATP-binding protein [K05847; EC 7.6.2.9]
- ABE41_003515: sugar ABC transporter ATP-binding protein [K10112; EC 7.5.2.-]
- ABE41_008330: cyclodextrin-binding protein [K15770]
- ABE41_008335: sugar ABC transporter permease [K15771]
- ABE41_008340: sugar ABC transporter permease [K15772]
- ABE41_003785: ABC transporter substrate-binding protein [K10236]
- ABE41_003790: ABC transporter permease [K10237]
- ABE41_003795: sugar ABC transporter permease [K10238]
- ABE41_017455: ABC transporter substrate-binding protein [K17244]
- ABE41_017450: lactose ABC transporter permease [K17245]
- ABE41_017445: sugar ABC transporter permease [K17246]
- ABE41_010020: BMP family ABC transporter substrate-binding protein [K07335]
- ABE41_010030: branched-chain amino acid ABC transporter permease [K23535]
- ABE41_010035: sugar ABC transporter permease [K23536]
- ABE41_010025: heme ABC transporter ATP-binding protein [K23537]
- ABE41_019250: D-ribose ABC transporter substrate-binding protein [K10439]
- rbsC (ABE41_019245): ribose ABC transporter permease [K10440]
- ABE41_019240: D-xylose ABC transporter ATP-binding protein [K10441; EC 7.5.2.7]
- ABE41_019235: D-ribose pyranase [K06726; EC 5.4.99.62]
- ABE41_019765: ABC transporter substrate-binding protein [K05813]
- ABE41_019770: ABC transporter permease [K05814]
- ABE41_019775: ABC transporter permease [K05815]
- ABE41_012905: phosphate-binding protein [K02040]
- ABE41_012900: phosphate ABC transporter permease subunit PstC [K02037]
- ABE41_012895: phosphate ABC transporter, permease protein PstA [K02038]
- ABE41_012890: phosphate ABC transporter ATP-binding protein [K02036; EC 7.3.2.1]
- ABE41_010500: phosphonate ABC transporter substrate-binding protein [K02044]
- ABE41_010505: phosphonate ABC transporter, permease protein PhnE [K02042]
- ABE41_010510: phosphonate ABC transporter ATP-binding protein [K02041; EC 7.3.2.2]
- ABE41_014210: glutamine ABC transporter substrate-binding protein [K10036]
- ABE41_014205: amino acid ABC transporter permease [K10037]
- ABE41_003775: peptide ABC transporter ATP-binding protein [K10038; EC 7.4.2.1]
- ABE41_003510: ABC transporter substrate-binding protein [K02424]
- ABE41_003505: amino acid ABC transporter permease [K10009]
- ABE41_012425: ABC transporter substrate-binding protein [K23059]
- ABE41_012420: arginine ABC transporter permease [K17077]
- ABE41_012415: peptide ABC transporter ATP-binding protein [K23060; EC 7.4.2.1]
- ABE41_002305: branched chain amino acid ABC transporter substrate-binding protein [K01999]
- ABE41_002310: ABC transporter permease [K01997]
- ABE41_002315: branched-chain amino acid ABC transporter permease [K01998]
- ABE41_002320: ABC transporter ATP-binding protein [K01995]
- ABE41_002325: ABC transporter ATP-binding protein [K01996]
- ABE41_000065: hypothetical protein [K02073]
- ABE41_015735: methionine ABC transporter substrate-binding protein [K02073]
- ABE41_018855: methionine ABC transporter substrate-binding protein [K02073]
- ABE41_020085: hypothetical protein [K02073]
- ABE41_000060: methionine ABC transporter permease [K02072]
- ABE41_015740: methionine ABC transporter permease [K02072]
- ABE41_018860: methionine ABC transporter permease [K02072]
- ABE41_000055: methionine ABC transporter ATP-binding protein [K02071]
- ABE41_015745: methionine ABC transporter ATP-binding protein [K02071]
- ABE41_018865: phosphate ABC transporter ATP-binding protein [K02071]
- ABE41_008505: peptide ABC transporter substrate-binding protein [K15580]
- ABE41_008510: peptide ABC transporter permease [K15581]
- ABE41_008515: peptide ABC transporter permease [K15582]
- ABE41_008520: peptide ABC transporter ATP-binding protein [K15583]
- ABE41_008525: oligopeptide ABC transporter ATP-binding protein OppF [K10823]
- ABE41_013020: manganese ABC transporter substrate-binding protein [K19975]
- ABE41_013025: manganese ABC transporter permease [K19976]
- ABE41_013030: manganese transporter [K19973; EC 7.2.2.5]
- ABE41_007870: adhesin [K09815]
- ABE41_013005: metal ABC transporter permease [K09816]
- ABE41_013010: zinc ABC transporter ATP-binding protein [K09817; EC 7.2.2.20]
- ABE41_007370: BioY family transporter [K03523]
- ABE41_018530: biotin biosynthesis protein BioY [K03523]
- ABE41_000780: cobalt ABC transporter permease [K16785]
- ABE41_011115: ABC transporter permease [K16785]
- ABE41_000770: energy-coupling factor transporter ATPase [K16786; EC 7.-.-.-]
- ABE41_000775: energy-coupling factor transporter ATPase [K16787; EC 7.-.-.-]
- ABE41_016765: cell division protein FtsX [K09811]
- ABE41_016770: cell division ATP-binding protein FtsE [K09812]
- ABE41_015890: hypothetical protein [K16918]
- ABE41_003965: hypothetical protein [K16919]
- ABE41_003970: ABC transporter ATP-binding protein [K16921]
- ABE41_015895: ABC transporter ATP-binding protein [K16920]
- ABE41_003450: multidrug ABC transporter permease/ATP-binding protein [K18889]
- ABE41_007860: multidrug ABC transporter ATP-binding protein [K18889]
- ABE41_010455: multidrug ABC transporter permease/ATP-binding protein [K18889]
- ABE41_003455: multidrug ABC transporter permease [K18890]
- ABE41_007865: multidrug ABC transporter ATP-binding protein [K18890]
- ABE41_010460: multidrug ABC transporter ATP-binding protein [K18890]
- ABE41_002000: ABC transporter ATP-binding protein [K18887]
- ABE41_002005: multidrug ABC transporter ATP-binding protein [K18888]
- ABE41_002235: hypothetical protein [K18231]

The pathway described above: ABC transporters - Fictibacillus arsenicus
KEGG pathway far02010
Class: Environmental Information Processing > Membrane transport
